Taurine and hypotaurine metabolism - Ectobacillus sp. JY-23
KEGG pathway ecto00430
Organism: Ectobacillus sp. JY-23 (Prokaryotes > Bacteria > Bacilli > Ectobacillus)
Genes are placed on KEGG's reference pathway by orthology. The organism may not use every step.
Class: Metabolism > Metabolism of other amino acids

## Phosphate acetyltransferase-acetate kinase pathway, acetyl-CoA => acetate (module M00579, complete in this genome)
1. Acetyl-CoA <=> Acetyl phosphate. Acetyl-CoA + Orthophosphate <=> CoA + Acetyl phosphate (R00230, EC 2.3.1.8). Catalysed by phosphate acetyltransferase: pta (MUG87_12020).
2. Acetyl phosphate <=> Acetate. ATP + Acetate <=> ADP + Acetyl phosphate (R00315, EC 2.7.2.1). Catalysed by acetate kinase: MUG87_09515.

## Further reactions
  L-Glutamate => 2-Oxoglutarate. L-Glutamate + NAD+ + H2O <=> 2-Oxoglutarate + Ammonia + NADH + H+ (R00243, EC 1.4.1.2). Catalysed by glutamate dehydrogenase: MUG87_05065.
  Taurine + Pyruvate <=> Sulfoacetaldehyde + L-Alanine (R05652, EC 2.6.1.77). Catalysed by taurine-pyruvate aminotransferase: MUG87_03300.
  L-Alanine <=> Pyruvate. L-Alanine + NAD+ + H2O <=> Pyruvate + Ammonia + NADH + H+ (R00396, EC 1.4.1.1). Catalysed by alanine dehydrogenase: ald (MUG87_09480), ald (MUG87_15815).

## Modules complete in this genome
  Phosphate acetyltransferase-acetate kinase pathway, acetyl-CoA => acetate (M00579)
